# Valine, leucine and isoleucine biosynthesis - Alteromonas sp. Mac2
KEGG pathway alz00290
Organism: Alteromonas sp. Mac2 (Prokaryotes > Bacteria > other Gammaproteobacteria > Alteromonas)
Derived from the reference map by orthology, which does not show that the pathway is active here.
Class: Metabolism > Amino acid metabolism

[Valine/isoleucine biosynthesis, pyruvate => valine / 2-oxobutanoate => isoleucine (module M00019, complete in this genome)]
1. Pyruvate => (S)-2-Acetolactate. (S)-2-Acetolactate + CO2 <=> 2 Pyruvate (R00226, EC 2.2.1.6). Catalysed by acetolactate synthase I/II/III large subunit: AV940_18040, AV940_02340; acetolactate synthase I/III small subunit: ilvH (AV940_02345).
2. (S)-2-Acetolactate <=> 3-Hydroxy-3-methyl-2-oxobutanoic acid (R05071, EC 1.1.1.86). Catalysed by ketol-acid reductoisomerase: AV940_19325.
3. 3-Hydroxy-3-methyl-2-oxobutanoic acid <=> (R)-2,3-Dihydroxy-3-methylbutanoate. (R)-2,3-Dihydroxy-3-methylbutanoate + NADP+ <=> 3-Hydroxy-3-methyl-2-oxobutanoic acid + NADPH + H+ (R04440, EC 1.1.1.86). Catalysed by ketol-acid reductoisomerase: AV940_19325.
- Alternative to steps 2-3: (S)-2-Acetolactate => (R)-2,3-Dihydroxy-3-methylbutanoate. (R)-2,3-Dihydroxy-3-methylbutanoate + NADP+ <=> (S)-2-Acetolactate + NADPH + H+ (R04439, EC 1.1.1.86). Catalysed by ketol-acid reductoisomerase: AV940_19325.
4. (R)-2,3-Dihydroxy-3-methylbutanoate => 3-Methyl-2-oxobutanoic acid. (R)-2,3-Dihydroxy-3-methylbutanoate <=> 3-Methyl-2-oxobutanoic acid + H2O (R04441, EC 4.2.1.9). Catalysed by dihydroxy-acid dehydratase: AV940_19300.
5. 3-Methyl-2-oxobutanoic acid => L-Valine. L-Valine + 2-Oxoglutarate <=> 3-Methyl-2-oxobutanoic acid + L-Glutamate (R01214, EC 2.6.1.42). Catalysed by branched-chain amino acid aminotransferase: AV940_19305.
6. New starting compound: 2-Oxobutanoate => (S)-2-Aceto-2-hydroxybutanoate. Pyruvate + 2-Oxobutanoate <=> (S)-2-Aceto-2-hydroxybutanoate + CO2 (R08648, EC 2.2.1.6). Catalysed by acetolactate synthase I/II/III large subunit: AV940_18040, AV940_02340; acetolactate synthase I/III small subunit: ilvH.
7. (S)-2-Aceto-2-hydroxybutanoate <=> (R)-3-Hydroxy-3-methyl-2-oxopentanoate (R05069, EC 1.1.1.86). Catalysed by ketol-acid reductoisomerase: AV940_19325.
8. (R)-3-Hydroxy-3-methyl-2-oxopentanoate <=> (R)-2,3-Dihydroxy-3-methylpentanoate. (R)-2,3-Dihydroxy-3-methylpentanoate + NADP+ <=> (R)-3-Hydroxy-3-methyl-2-oxopentanoate + NADPH + H+ (R05068, EC 1.1.1.86). Catalysed by ketol-acid reductoisomerase: AV940_19325.
9. (R)-2,3-Dihydroxy-3-methylpentanoate => (S)-3-Methyl-2-oxopentanoic acid. (R)-2,3-Dihydroxy-3-methylpentanoate <=> (S)-3-Methyl-2-oxopentanoic acid + H2O (R05070, EC 4.2.1.9). Catalysed by dihydroxy-acid dehydratase: AV940_19300.
10. (S)-3-Methyl-2-oxopentanoic acid => L-Isoleucine. L-Isoleucine + 2-Oxoglutarate <=> (S)-3-Methyl-2-oxopentanoic acid + L-Glutamate (R02199, EC 2.6.1.42). Catalysed by branched-chain amino acid aminotransferase: AV940_19305.

[Leucine biosynthesis, 2-oxoisovalerate => 2-oxoisocaproate (module M00432, complete in this genome)]
1. 3-Methyl-2-oxobutanoic acid + Acetyl-CoA => alpha-Isopropylmalate. alpha-Isopropylmalate + CoA <=> Acetyl-CoA + 3-Methyl-2-oxobutanoic acid + H2O (R01213, EC 2.3.3.13). Catalysed by 2-isopropylmalate synthase: AV940_04580.
2. alpha-Isopropylmalate <=> (2R,3S)-3-Isopropylmalate. alpha-Isopropylmalate <=> 2-Isopropylmaleate + H2O (R03968, EC 4.2.1.33). Catalysed by 3-isopropylmalate/(R)-2-methylmalate dehydratase large subunit: AV940_14335, AV940_04570; 3-isopropylmalate/(R)-2-methylmalate dehydratase small subunit: leuD (AV940_14330), leuD (AV940_04565). Then: (2R,3S)-3-Isopropylmalate <=> 2-Isopropylmaleate + H2O (R04001, EC 4.2.1.33). Catalysed by 3-isopropylmalate/(R)-2-methylmalate dehydratase large subunit: AV940_14335, AV940_04570; 3-isopropylmalate/(R)-2-methylmalate dehydratase small subunit: leuD.
3. (2R,3S)-3-Isopropylmalate => 4-Methyl-2-oxopentanoate. (2R,3S)-3-Isopropylmalate + NAD+ <=> (2S)-2-Isopropyl-3-oxosuccinate + NADH + H+ (R04426, EC 1.1.1.85). Catalysed by 3-isopropylmalate dehydrogenase: AV940_04575. Then: 4-Methyl-2-oxopentanoate + CO2 <=> (2S)-2-Isopropyl-3-oxosuccinate (R01652). Non-enzymatic.

[Isoleucine biosynthesis, pyruvate => 2-oxobutanoate (module M00535, partly present)]
1. Pyruvate => (R)-2-Methylmalate. Reaction R07399. No gene is listed for this step.
2. (R)-2-Methylmalate => 2-Methylmaleate. (R)-2-Methylmalate <=> 2-Methylmaleate + H2O (R03896, EC 4.2.1.35). Catalysed by 3-isopropylmalate/(R)-2-methylmalate dehydratase large subunit: AV940_14335, AV940_04570; 3-isopropylmalate/(R)-2-methylmalate dehydratase small subunit: leuD.
3. 2-Methylmaleate => D-erythro-3-Methylmalate. 2-Methylmaleate + H2O <=> D-erythro-3-Methylmalate (R03898, EC 4.2.1.35). Catalysed by 3-isopropylmalate/(R)-2-methylmalate dehydratase large subunit: AV940_14335, AV940_04570; 3-isopropylmalate/(R)-2-methylmalate dehydratase small subunit: leuD.
4. D-erythro-3-Methylmalate => 2-Oxobutanoate. 2-Oxobutanoate + CO2 + NADH + H+ <=> D-erythro-3-Methylmalate + NAD+ (R00994, EC 1.1.1.85). Catalysed by 3-isopropylmalate dehydrogenase: AV940_04575.

[Further reactions]
- L-Threonine => 2-Oxobutanoate. L-Threonine <=> 2-Oxobutanoate + Ammonia (R00996, EC 4.3.1.19). Catalysed by threonine dehydratase: AV940_19295.
- 3-Methyl-2-oxobutanoic acid <=> L-Valine. L-Valine + Pyruvate <=> 3-Methyl-2-oxobutanoic acid + L-Alanine (R01215, EC 2.6.1.66). Catalysed by alanine-synthesizing transaminase: AV940_06195.
- 3-Methyl-2-oxobutanoic acid => L-Valine. L-Valine + H2O + NAD+ <=> 3-Methyl-2-oxobutanoic acid + Ammonia + NADH + H+ (R01434, EC 1.4.1.9). Catalysed by leucine dehydrogenase: AV940_09460.
- (S)-3-Methyl-2-oxopentanoic acid => L-Isoleucine. L-Isoleucine + NAD+ + H2O <=> (S)-3-Methyl-2-oxopentanoic acid + Ammonia + NADH + H+ (R02196, EC 1.4.1.9). Catalysed by leucine dehydrogenase: AV940_09460.
- L-Leucine <=> 4-Methyl-2-oxopentanoate. L-Leucine + H2O + NAD+ <=> 4-Methyl-2-oxopentanoate + Ammonia + NADH + H+ (R01088, EC 1.4.1.9). Catalysed by leucine dehydrogenase: AV940_09460.
- L-Leucine <=> 4-Methyl-2-oxopentanoate. L-Leucine + 2-Oxoglutarate <=> 4-Methyl-2-oxopentanoate + L-Glutamate (R01090, EC 2.6.1.42). Catalysed by branched-chain amino acid aminotransferase: AV940_19305.

[Modules complete in this genome]
- Valine/isoleucine biosynthesis, pyruvate => valine / 2-oxobutanoate => isoleucine (M00019)
- Isoleucine biosynthesis, threonine => 2-oxobutanoate => isoleucine (M00570)
- Leucine biosynthesis, 2-oxoisovalerate => 2-oxoisocaproate (M00432)
